Organism: Paenactinomyces guangxiensis. Proteins placed by automatic annotation (unreviewed entries).

Sub-pathway: sn-glycerol 3-phosphate from glycerol
Step 1 of 1: glycerol kinase (EC 2.7.1.30). Genes: glpK (H1191_20015, A0A7W1WVD9)
  glycerol + ATP = sn-glycerol 3-phosphate + ADP + H(+) [RHEA:21644]

Sub-pathway: glycerone phosphate from sn-glycerol 3-phosphate (anaerobic route)
Step 1 of 1: glycerol-3-phosphate dehydrogenase (EC 1.1.5.3). Genes: H1191_20020 (A0A7W1WV62)
  a quinone + sn-glycerol 3-phosphate = dihydroxyacetone phosphate + a quinol [RHEA:18977]

Pathway: glycerol degradation via glycerol kinase pathway (polyol metabolism) in Paenactinomyces guangxiensis.
